A KEGG organism pathway
Organism: Ooceraea biroi (clonal raider ant) (Eukaryotes > Animals > Insects > Hymenoptera)
Projected from a reference pathway through KEGG orthologs, so not all of it need apply to this organism.

[Reaction sequence 1]
1) Acetyl-CoA + Oxaloacetate <=> Citrate. Citrate + CoA <=> Acetyl-CoA + H2O + Oxaloacetate (R00351, EC 2.3.3.1). Catalysed by citrate synthase: kdn (105277279), 105284780.
2) Citrate <=> Isocitrate. Citrate <=> cis-Aconitate + H2O (R01325, EC 4.2.1.3). Catalysed by aconitate hydratase: 105285339, 105287510. Then: Isocitrate <=> cis-Aconitate + H2O (R01900, EC 4.2.1.3). Catalysed by aconitate hydratase: 105285339, 105287510. Alternatively: Citrate <=> Isocitrate (R01324, EC 4.2.1.3). Catalysed by aconitate hydratase: 105285339, 105287510.
3) Isocitrate => 2-Oxoglutarate. Isocitrate + NADP+ <=> Oxalosuccinate + NADPH + H+ (R01899, EC 1.1.1.42). Catalysed by isocitrate dehydrogenase: Idh (105284531). Then: Oxalosuccinate <=> 2-Oxoglutarate + CO2 (R00268, EC 1.1.1.42). Catalysed by isocitrate dehydrogenase: Idh. Alternatively: Isocitrate + NADP+ <=> 2-Oxoglutarate + CO2 + NADPH + H+ (R00267, EC 1.1.1.42). Catalysed by isocitrate dehydrogenase: Idh. Alternatively: Isocitrate + NAD+ <=> 2-Oxoglutarate + CO2 + NADH + H+ (R00709, EC 1.1.1.41). Catalysed by isocitrate dehydrogenase (NAD+): Idh3a (105274464), Idh3b (105276979), Idh3g (105285903).
4) 2-Oxoglutarate + Enzyme N6-(lipoyl)lysine => [Dihydrolipoyllysine-residue succinyltransferase] S-succinyldihydrolipoyllysine. 2-Oxoglutarate + Thiamin diphosphate <=> 3-Carboxy-1-hydroxypropyl-ThPP + CO2 (R00621, EC 1.2.4.2). Catalysed by 2-oxoglutarate dehydrogenase E1 component: Nc73EF (105275513). Then: 3-Carboxy-1-hydroxypropyl-ThPP + Enzyme N6-(lipoyl)lysine <=> [Dihydrolipoyllysine-residue succinyltransferase] S-succinyldihydrolipoyllysine + Thiamin diphosphate (R03316, EC 1.2.4.2). Catalysed by 2-oxoglutarate dehydrogenase E1 component: Nc73EF. Alternatively: 2-Oxoglutarate + Enzyme N6-(lipoyl)lysine <=> [Dihydrolipoyllysine-residue succinyltransferase] S-succinyldihydrolipoyllysine + CO2 (R01700, EC 1.2.4.2). Catalysed by 2-oxoglutarate dehydrogenase E1 component: Nc73EF.
5) [Dihydrolipoyllysine-residue succinyltransferase] S-succinyldihydrolipoyllysine <=> Succinyl-CoA + Enzyme N6-(dihydrolipoyl)lysine. Succinyl-CoA + Enzyme N6-(dihydrolipoyl)lysine <=> CoA + [Dihydrolipoyllysine-residue succinyltransferase] S-succinyldihydrolipoyllysine (R02570, EC 2.3.1.61). Catalysed by 2-oxoglutarate dehydrogenase E2 component (dihydrolipoamide succinyltransferase): 105283046.
6) Enzyme N6-(dihydrolipoyl)lysine <=> Enzyme N6-(lipoyl)lysine. Enzyme N6-(dihydrolipoyl)lysine + NAD+ <=> Enzyme N6-(lipoyl)lysine + NADH + H+ (R07618, EC 1.8.1.4). Catalysed by dihydrolipoyl dehydrogenase: 105274839.
7) Succinyl-CoA <=> Succinate. GTP + Succinate + CoA <=> GDP + Orthophosphate + Succinyl-CoA (R00432, EC 6.2.1.4). Catalysed by succinyl-CoA synthetase alpha subunit: Scsalpha1 (105286462); succinyl-CoA synthetase beta subunit: ScsbetaA (105278066). Alternatively: ITP + Succinate + CoA <=> IDP + Orthophosphate + Succinyl-CoA (R00727, EC 6.2.1.4). Catalysed by succinyl-CoA synthetase alpha subunit: Scsalpha1; succinyl-CoA synthetase beta subunit: ScsbetaA.
8) Succinate <=> Fumarate. Quinone + Succinate <=> Hydroquinone + Fumarate (R02164, EC 1.3.5.1). Catalysed by succinate dehydrogenase (ubiquinone) flavoprotein subunit: 105285123, SdhA (105285126); succinate dehydrogenase (ubiquinone) iron-sulfur subunit: 105286031, SdhB (105286126); succinate dehydrogenase (ubiquinone) cytochrome b560 subunit: 105279356; succinate dehydrogenase (ubiquinone) membrane anchor subunit: SdhD (105280555).
9) Fumarate <=> (S)-Malate. (S)-Malate <=> Fumarate + H2O (R01082, EC 4.2.1.2). Catalysed by fumarate hydratase, class II: 105282733.
10) (S)-Malate <=> Oxaloacetate. (S)-Malate + NAD+ <=> Oxaloacetate + NADH + H+ (R00342, EC 1.1.1.37). Catalysed by malate dehydrogenase: Mdh1 (105287655); malate dehydrogenase: Mdh2 (105276920).

[Reaction sequence 2]
1) Pyruvate + Thiamin diphosphate => 2-(alpha-Hydroxyethyl)thiamine diphosphate. Pyruvate + Thiamin diphosphate <=> 2-(alpha-Hydroxyethyl)thiamine diphosphate + CO2 (R00014, EC 1.2.4.1). Catalysed by pyruvate dehydrogenase E1 component subunit alpha: 105275568, 105278439; pyruvate dehydrogenase E1 component subunit beta: 105283479, Pdhb (105284223).
2) 2-(alpha-Hydroxyethyl)thiamine diphosphate + Enzyme N6-(lipoyl)lysine <=> [Dihydrolipoyllysine-residue acetyltransferase] S-acetyldihydrolipoyllysine + Thiamin diphosphate (R03270, EC 1.2.4.1). Catalysed by pyruvate dehydrogenase E1 component subunit alpha: 105275568, 105278439; pyruvate dehydrogenase E1 component subunit beta: 105283479, Pdhb.
3) [Dihydrolipoyllysine-residue acetyltransferase] S-acetyldihydrolipoyllysine <=> Acetyl-CoA + Enzyme N6-(dihydrolipoyl)lysine. Acetyl-CoA + Enzyme N6-(dihydrolipoyl)lysine <=> CoA + [Dihydrolipoyllysine-residue acetyltransferase] S-acetyldihydrolipoyllysine (R02569, EC 2.3.1.12). Catalysed by pyruvate dehydrogenase E2 component (dihydrolipoyllysine-residue acetyltransferase): 105277797, muc (105286224).
  Alternative to steps 1-3: Pyruvate => Acetyl-CoA. Pyruvate + CoA + NAD+ <=> Acetyl-CoA + CO2 + NADH + H+ (R00209, EC 1.2.1.104). Catalysed by pyruvate dehydrogenase E1 component subunit alpha: 105275568, 105278439; pyruvate dehydrogenase E1 component subunit beta: 105283479, Pdhb; dihydrolipoyl dehydrogenase: 105274839; pyruvate dehydrogenase E2 component (dihydrolipoyllysine-residue acetyltransferase): 105277797, muc.
4) Enzyme N6-(dihydrolipoyl)lysine <=> Enzyme N6-(lipoyl)lysine. Reaction R07618 (105274839), as in step 6 of reaction sequence 1.

[Further reactions]
  Acetyl-CoA + Oxaloacetate <=> Citrate. ATP + Citrate + CoA <=> ADP + Orthophosphate + Acetyl-CoA + Oxaloacetate (R00352, EC 2.3.3.8). Catalysed by ATP citrate (pro-S)-lyase: ATPCL (105285413).
  Oxaloacetate => Phosphoenolpyruvate. GTP + Oxaloacetate <=> GDP + Phosphoenolpyruvate + CO2 (R00431, EC 4.1.1.32). Catalysed by phosphoenolpyruvate carboxykinase (GTP): 105280228.
  Oxaloacetate => Phosphoenolpyruvate. ITP + Oxaloacetate <=> IDP + Phosphoenolpyruvate + CO2 (R00726, EC 4.1.1.32). Catalysed by phosphoenolpyruvate carboxykinase (GTP): 105280228.
  Pyruvate => Oxaloacetate. ATP + Pyruvate + HCO3- <=> ADP + Orthophosphate + Oxaloacetate (R00344, EC 6.4.1.1). Catalysed by pyruvate carboxylase: PCB (105277885).

The pathway described above: Citrate cycle (TCA cycle) - Ooceraea biroi (clonal raider ant)
KEGG pathway obo00020
Class: Metabolism > Carbohydrate metabolism

[Modules complete in this genome]
  Citrate cycle, first carbon oxidation, oxaloacetate => 2-oxoglutarate (M00010)
  Citrate cycle, second carbon oxidation, 2-oxoglutarate => oxaloacetate (M00011)
  Citrate cycle (TCA cycle, Krebs cycle) (M00009)
  Pyruvate oxidation, pyruvate => acetyl-CoA (M00307)
